Organism: Ovis aries

Ligands in cell-cell communication lists:
ANGPT1: listed by ConnectomeDB2025; inferred from the human pair; PMID 12427764, 8980223, 8980224, 9723709
ANGPT2: listed by ConnectomeDB2025; inferred from the human pair; PMID 9204896, 9723709
ANGPT4: listed by ConnectomeDB2025; inferred from the human pair; PMID 10051567, 15284220
ANGPTL1: listed by ConnectomeDB2025; inferred from the human pair; PMID 10051567
SVEP1: listed by ConnectomeDB2025; inferred from the human pair; PMID 37097004

Receptor: TEK